A KEGG organism pathway
Organism: Jeongeupia sp. HS-3 (Prokaryotes > Bacteria > Betaproteobacteria > Jeongeupia)
Projected from a reference pathway through KEGG orthologs, so not all of it need apply to this organism.

Genes
- mfd (JHS3_10260): transcription-repair-coupling factor [K03723; EC 5.6.2.4]
- uvrA (JHS3_19260): UvrABC system protein A [K03701]
- uvrB (JHS3_01720): UvrABC system protein B [K03702]
- uvrC (JHS3_10880): UvrABC system protein C [K03703]
- uvrD (JHS3_21650): DNA helicase [K03657; EC 5.6.2.4]
- polA (JHS3_24760): DNA polymerase I [K02335; EC 2.7.7.7]
- ligA (JHS3_11000): DNA ligase [K01972; EC 6.5.1.2]

Name of this pathway: Nucleotide excision repair - Jeongeupia sp. HS-3
KEGG pathway jes03420
Class: Genetic Information Processing > Replication and repair
